# Secondary metabolism > terpenoids > terpene biosynthesis > triterpenoid synthase

Organism: Helianthus annuus
Source: MapMan bin assignment (PLAZA 5.0)

Genes assigned to this bin (11):
HanXRQChr13g0414221 HanXRQChr01g0004391 HanXRQChr03g0083571 HanXRQChr05g0136641 HanXRQChr05g0136251 HanXRQChr03g0083231 HanXRQChr09g0260661 HanXRQChr10g0309521 HanXRQChr04g0114271 HanXRQChr15g0480841 HanXRQChr04g0117241

Identifier: 9.1.4.3
Parent bin: Secondary metabolism > terpenoids > terpene biosynthesis
